5-phospho-alpha-D-ribose 1-diphosphate biosynthesis in Azonexus fungiphilus

Class: Metabolic intermediate biosynthesis. Proteins placed by automatic annotation (unreviewed entries).

Sub-pathway: 5-phospho-alpha-D-ribose 1-diphosphate from D-ribose 5-phosphate (route I)
Step 1 of 1: ribose-phosphate diphosphokinase (EC 2.7.6.1). Genes: prs (DFR40_0251, A0A495WPG5)
  D-ribose 5-phosphate + ATP = 5-phospho-alpha-D-ribose 1-diphosphate + AMP + H(+) [RHEA:15609]
